Organism: Paraburkholderia aromaticivorans. Proteins placed by automatic annotation (unreviewed entries).

Member: anhydro-N-acetylmuramic acid kinase (EC 2.7.1.170). Genes: anmK (CJU94_08205, A0A248VH37)
  1,6-anhydro-N-acetyl-beta-muramate + ATP + H2O = N-acetyl-D-muramate 6-phosphate + ADP + H(+) [RHEA:24952]

Pathway: 1,6-anhydro-N-acetylmuramate degradation (amino-sugar metabolism) in Paraburkholderia aromaticivorans.
